Regulon: Cc10_g12200 targets
Species: Coffea canephora
Database: PlantRegMap
Method: promoter scan with the factor's binding motif, no further support

Genes with the motif in their promoter (241):
Cc00_g00530, Cc00_g00740, Cc00_g01160, Cc00_g01250, Cc00_g01540, Cc00_g03370, Cc00_g04230, Cc00_g04670, Cc00_g05110, Cc00_g06570, Cc00_g07130, Cc00_g08040, Cc00_g08360, Cc00_g08610, Cc00_g09160, Cc00_g10180, Cc00_g10980, Cc00_g11120, Cc00_g16580, Cc00_g17400, Cc00_g17690, Cc00_g18840, Cc00_g19330, Cc00_g19480, Cc00_g20800,
Cc00_g21450, Cc00_g22420, Cc00_g23260, Cc00_g28260, Cc00_g28650, Cc00_g34710, Cc00_g35390, Cc01_g00040, Cc01_g00420, Cc01_g01560, Cc01_g02490, Cc01_g02520, Cc01_g05170, Cc01_g06410, Cc01_g06940, Cc01_g08680, Cc01_g09500, Cc01_g10300, Cc01_g10880, Cc01_g11440, Cc01_g11610, Cc01_g12610, Cc01_g12620, Cc01_g13820, Cc01_g14460,
Cc01_g18120, Cc01_g20570, Cc02_g01620, Cc02_g02950, Cc02_g04620, Cc02_g05220, Cc02_g05510, Cc02_g06250, Cc02_g06900, Cc02_g07800, Cc02_g10940, Cc02_g11670, Cc02_g11920, Cc02_g12090, Cc02_g14260, Cc02_g14460, Cc02_g15250, Cc02_g15460, Cc02_g16940, Cc02_g17120, Cc02_g17960, Cc02_g18000, Cc02_g18280, Cc02_g18470, Cc02_g18670,
Cc02_g19810, Cc02_g20170, Cc02_g20330, Cc02_g22430, Cc02_g22590, Cc02_g23450, Cc02_g23650, Cc02_g24450, Cc02_g24790, Cc02_g26130, Cc02_g26410, Cc02_g29500, Cc02_g29520, Cc02_g29530, Cc02_g31520, Cc02_g33380, Cc02_g33430, Cc02_g38240, Cc03_g00180, Cc03_g02870, Cc03_g03530, Cc03_g04330, Cc03_g04640, Cc03_g05050, Cc03_g05320,
Cc03_g07330, Cc03_g07640, Cc03_g08300, Cc03_g11250, Cc03_g11770, Cc03_g12450, Cc03_g14220, Cc03_g15100, Cc04_g01860, Cc04_g02030, Cc04_g02150, Cc04_g04140, Cc04_g05700, Cc04_g06240, Cc04_g08700, Cc04_g09380, Cc04_g09980, Cc04_g13220, Cc04_g13410, Cc04_g14280, Cc04_g15130, Cc04_g15410, Cc04_g16110, Cc05_g00290, Cc05_g01050,
Cc05_g02210, Cc05_g04110, Cc05_g04150, Cc05_g06420, Cc05_g08480, Cc05_g08520, Cc05_g09040, Cc05_g11510, Cc05_g11700, Cc05_g11900, Cc05_g12010, Cc05_g13590, Cc05_g13710, Cc05_g16420, Cc06_g01260, Cc06_g02310, Cc06_g02340, Cc06_g03680, Cc06_g03960, Cc06_g04490, Cc06_g07030, Cc06_g09190, Cc06_g09470, Cc06_g09510, Cc06_g09800,
Cc06_g10010, Cc06_g10080, Cc06_g11180, Cc06_g12170, Cc06_g13050, Cc06_g13570, Cc06_g13720, Cc06_g14650, Cc06_g17050, Cc06_g18360, Cc06_g22920, Cc06_g23590, Cc06_g23690, Cc07_g00730, Cc07_g02370, Cc07_g02910, Cc07_g03070, Cc07_g03160, Cc07_g05860, Cc07_g05960, Cc07_g07580, Cc07_g07710, Cc07_g09340, Cc07_g12400, Cc07_g13640,
Cc07_g13980, Cc07_g14790, Cc07_g19660, Cc07_g19940, Cc08_g00100, Cc08_g00450, Cc08_g01120, Cc08_g03010, Cc08_g03160, Cc08_g04560, Cc08_g05620, Cc08_g07990, Cc08_g08130, Cc08_g08460, Cc08_g08520, Cc08_g09040, Cc08_g11220, Cc08_g11270, Cc08_g12960, Cc08_g13270, Cc08_g13450, Cc08_g13870, Cc08_g13950, Cc08_g14560, Cc08_g14860,
Cc08_g16090, Cc08_g16410, Cc09_g00290, Cc09_g01520, Cc09_g04120, Cc09_g07000, Cc10_g00870, Cc10_g01420, Cc10_g01590, Cc10_g02420, Cc10_g02940, Cc10_g03480, Cc10_g04490, Cc10_g05350, Cc10_g05650, Cc10_g06660, Cc10_g07570, Cc10_g08510, Cc10_g10720, Cc10_g13790, Cc10_g14200, Cc10_g15070, Cc10_g15350, Cc11_g00140, Cc11_g00400,
Cc11_g01280, Cc11_g03380, Cc11_g04390, Cc11_g04600, Cc11_g06110, Cc11_g07190, Cc11_g07580, Cc11_g07770, Cc11_g07970, Cc11_g09760, Cc11_g10280, Cc11_g10930, Cc11_g13870, Cc11_g14560, Cc11_g14830, Cc11_g16920
